Organism: Aspergillus tubingensis CBS 134.48. Proteins placed by automatic annotation (unreviewed entries).

Member: trimethyllysine dioxygenase (EC 1.14.11.8). Genes: ASPTUDRAFT_52250 (A0A1L9NMB8)
  N(6),N(6),N(6)-trimethyl-L-lysine + 2-oxoglutarate + O2 = (3S)-3-hydroxy-N(6),N(6),N(6)-trimethyl-L-lysine + succinate + CO2 [RHEA:14181]

Pathway: carnitine biosynthesis (amine and polyamine biosynthesis) in Aspergillus tubingensis CBS 134.48.
